Organism: Saccharum spontaneum
Source: MapMan bin assignment (PLAZA 5.0)

Regulatory subunit SSU/IDS12 (1):
Sspon.04G0012160-2D

MapMan bin: Secondary metabolism > terpenoids > isoprenyl diphosphate biosynthesis > geranyl diphosphate synthase complex
Identifier: 9.1.3.1
Parent bin: Secondary metabolism > terpenoids > isoprenyl diphosphate biosynthesis
Child terms with annotated genes: Secondary metabolism > terpenoids > isoprenyl diphosphate biosynthesis > geranyl diphosphate synthase complex > regulatory subunit SSU/IDS12 (1)
